Organism: Corchorus capsularis

Inferred computationally, by protein orthology, from the curated rice pathway; names of forms and residue numbers follow that pathway's proteins.

Steps in order:

1. Serine O-acetyltransferase
Inputs: L-Ser + Ac-CoA
Outputs: OAcSer + CoA-SH
Takes place in: cytosol
Catalysed by: Serine O-acetyltransferase, L-serine O-acetyltransferase activity (EC 2.3.1.30)
Where:
  L-Ser = L-serine zwitterion
  Ac-CoA = acetyl-CoA(4-)
  OAcSer = O-acetyl-L-serine
  CoA-SH = coenzyme A(4-)
  Serine O-acetyltransferase = any of CCACVL1_20608, CCACVL1_00550, CCACVL1_11257
Followed by: step 2

2. Cysteine synthase
Inputs: OAcSer + H2S
Outputs: L-Cys + CH3COO-
Takes place in: cytosol
Catalysed by: Homologues of cysteine synthase (LOC_OS03G53650.1), cysteine synthase activity (EC 2.5.1.47)
Where:
  H2S = hydrosulfide
  L-Cys = L-cysteine zwitterion
  CH3COO- = acetic acid
  Homologues of cysteine synthase (LOC_OS03G53650.1) = any of CCACVL1_27751, CCACVL1_22913

Genes (5): CCACVL1_00550, CCACVL1_11257, CCACVL1_20608, CCACVL1_22913, CCACVL1_27751

Name of the pathway: Cysteine biosynthesis I
Plant Reactome R-CCP-1119331; GO: L-cysteine biosynthetic process (GO:0019344)

Part of: Amino acid biosynthesis